very long chain fatty acid biosynthesis I

Organism: Solanum pennellii
Source: SpennelliiCyc enzyme list, placed on PMN pathways by enzyme name (computationally predicted pathway/genome database)

Identifier: PWY-5080
Synonyms: VLCFAs biosynthesis I; VLCFAs biosynthesis
Pathway class: Fatty Acid Biosynthesis
Evidence in the reference record: computational

Summary (from the reference record of this pathway):
A significant amount of the fatty acids synthesized in animals by the cytosolic enzyme complex fatty acid synthase (FAS) or taken up by the diet are further elongated into very long chain fatty acids (VLCFAs), which are at least 22 carbons in length. VLCFAs are also important in plants, where they are the main constituents of hydrophobic polymers (such as cuticular waxes, seed oils and membrane sphigolipids) that prevent dessication at the leaf surface and provide stability to pollen grains [PMID 15277688]. VLCFAs are synthesized in the endoplasmic reticulum by sequential addition of C2 moieties from malonyl-CoA to preformed C18 acyl groups derived from the de novo fatty acid biosynthesis pathway. Each elongation cycle is composed of 4 reactions, similar to that of de novo fatty acid biosynthesis, condensation of a long-chain acyl-CoA and malonyl-CoA to form a 3-oxoacyl-CoA, reduction to a 3-hydroxyacyl-CoA, dehydration to a trans-2,3-dehydroacyl-CoA, and a final reduction to yield a chain-elongated fatty acyl-CoA [PMID 16564093]. Unlike in de novo fatty acid biosynthesis, malonyl-CoA rather than a malonyl-[acp] is used in the condensing reaction. The elongation cycle is catalyzed by a membrane-bound enzyme complex, the elongase [PMID 10907783], which is composed of four enzymes, 3-ketoacyl-CoA synthase or condensing enzyme [PMID 11341960], 3-ketoacyl-CoA reductase, 3-hydroxyacyl-CoA dehydratase and enoyl-CoA reductase [PMID 15829606]. Substrate and tissue specificity of VLCFAs elongation is determined by the condensing enzyme, which catalyzes the rate-limiting reaction. Both saturated and unsaturated fatty acids are elongated via this pathway. Both NADPH and NADH were shown used as the effective reducing power in the two reduction steps, however in many reported cases NADPH is the 'preferred' reductant (reviewed in [PMID 8190743] and [PMID 16564093]).

Reactions in order:
1. a very-long-chain 2,3,4-saturated fatty acyl CoA + malonyl-CoA => a very-long-chain 3-oxoacyl-CoA + CO2 + coenzyme A (EC 2.3.1.199; RXN-7697)
   enzyme: very-long-chain 3-ketoacyl-CoA synthase, encoded by Sopen07g007390, Sopen12g030010, Sopen01g046620, Sopen01g046650, Sopen01g046720, Sopen02g014210, Sopen08g003160, Sopen02g030550, Sopen08g021190, Sopen08g021340, Sopen02g034550, Sopen08g026540, Sopen03g001360, Sopen03g009260, Sopen03g021100, Sopen09g027540, Sopen09g027560, Sopen09g027570, Sopen09g031930, Sopen09g035200, Sopen10g005030, Sopen00g009090, Sopen00g010110, Sopen04g034040, Sopen05g005020, Sopen05g005030, Sopen05g007950, Sopen11g030640, Sopen11g030650, Sopen12g002790, Sopen06g019010, Sopen06g019040, Sopen06g019050, Sopen06g024120
2. a very-long-chain 3-oxoacyl-CoA + NADPH + H+ => a very-long-chain (3R)-3-hydroxyacyl-CoA + NADP+ (EC 1.1.1.330; RXN-7698)
   enzyme: very-long-chain 3-oxoacyl-CoA reductase, encoded by Sopen06g027900, Sopen02g038270, Sopen08g029500, Sopen08g029510, Sopen08g031100, Sopen03g004210, Sopen03g004230, Sopen03g004240, Sopen03g004250, Sopen09g005240, Sopen03g031600, Sopen10g028320, Sopen10g035770, Sopen05g009160
3. a very-long-chain (3R)-3-hydroxyacyl-CoA => a very-long-chain (2E)-2-enoyl-CoA + H2O (EC 4.2.1.134; RXN-11750)
   enzyme: very-long-chain 3-hydroxyacyl-CoA dehydratase, encoded by Sopen04g006490, Sopen11g005390, Sopen11g030780
4. a very-long-chain (2E)-2-enoyl-CoA + NADPH + H+ => a very-long-chain 2,3,4-saturated fatty acyl CoA + NADP+ (EC 1.3.1.93; RXN-7711)
   enzyme: very-long-chain enoyl-CoA reductase, encoded by Sopen05g032970

Genes (52): Sopen07g007390, Sopen12g030010, Sopen01g046620, Sopen01g046650, Sopen01g046720, Sopen02g014210, Sopen08g003160, Sopen02g030550, Sopen08g021190, Sopen08g021340, Sopen02g034550, Sopen08g026540, Sopen03g001360, Sopen03g009260, Sopen03g021100, Sopen09g027540, Sopen09g027560, Sopen09g027570, Sopen09g031930, Sopen09g035200, Sopen10g005030, Sopen00g009090, Sopen00g010110, Sopen04g034040, Sopen05g005020, Sopen05g005030, Sopen05g007950, Sopen11g030640, Sopen11g030650, Sopen12g002790, Sopen06g019010, Sopen06g019040, Sopen06g019050, Sopen06g024120, Sopen06g027900, Sopen02g038270, Sopen08g029500, Sopen08g029510, Sopen08g031100, Sopen03g004210, Sopen03g004230, Sopen03g004240, Sopen03g004250, Sopen09g005240, Sopen03g031600, Sopen10g028320, Sopen10g035770, Sopen05g009160, Sopen04g006490, Sopen11g005390, Sopen11g030780, Sopen05g032970
